Isopentenyl diphosphate biosynthesis via DXP pathway in Kangiella sediminilitoris

Class: Isoprenoid biosynthesis. Proteins placed by automatic annotation (unreviewed entries).

Sub-pathway: isopentenyl diphosphate from 1-deoxy-D-xylulose 5-phosphate
Step 1 of 6: 1-deoxy-D-xylulose-5-phosphate reductoisomerase (EC 1.1.1.267). Genes: dxr (KS2013_1648, A0A1B3BC42)
  2-C-methyl-D-erythritol 4-phosphate + NADP(+) = 1-deoxy-D-xylulose 5-phosphate + NADPH + H(+) [RHEA:13717]
Step 2 of 6: 2-C-methyl-D-erythritol 4-phosphate cytidylyltransferase (EC 2.7.7.60). Genes: ispD (KS2013_1528, A0A1B3BBS6)
  2-C-methyl-D-erythritol 4-phosphate + CTP + H(+) = 4-CDP-2-C-methyl-D-erythritol + diphosphate [RHEA:13429]
Step 3 of 6: 4-(cytidine 5'-diphospho)-2-C-methyl-D-erythritol kinase (EC 2.7.1.148). Genes: ispE (KS2013_1815, A0A1B3BCI5)
  4-CDP-2-C-methyl-D-erythritol + ATP = 4-CDP-2-C-methyl-D-erythritol 2-phosphate + ADP + H(+) [RHEA:18437]
Step 4 of 6: 2-C-methyl-D-erythritol 2,4-cyclodiphosphate synthase (EC 4.6.1.12). Genes: ispF (KS2013_1517, A0A1B3BBT5)
  4-CDP-2-C-methyl-D-erythritol 2-phosphate = 2-C-methyl-D-erythritol 2,4-cyclic diphosphate + CMP [RHEA:23864]
Step 5 of 6: (E)-4-hydroxy-3-methylbut-2-enyl-diphosphate synthase (flavodoxin) (EC 1.17.7.3). Genes: ispG (KS2013_1584, A0A1B3BBW9)
  (2E)-4-hydroxy-3-methylbut-2-enyl diphosphate + oxidized [flavodoxin] + H2O + 2 H(+) = 2-C-methyl-D-erythritol 2,4-cyclic diphosphate + reduced [flavodoxin] [RHEA:43604]
Step 6 of 6: 4-hydroxy-3-methylbut-2-enyl diphosphate reductase (EC 1.17.7.4). Genes: ispH (KS2013_1385, A0A1B3BBE8)
  isopentenyl diphosphate + 2 oxidized [2Fe-2S]-[ferredoxin] + H2O = (2E)-4-hydroxy-3-methylbut-2-enyl diphosphate + 2 reduced [2Fe-2S]-[ferredoxin] + 2 H(+) [RHEA:24488]
  dimethylallyl diphosphate + 2 oxidized [2Fe-2S]-[ferredoxin] + H2O = (2E)-4-hydroxy-3-methylbut-2-enyl diphosphate + 2 reduced [2Fe-2S]-[ferredoxin] + 2 H(+) [RHEA:24825]
